Glycerol degradation via glycerol kinase pathway in Acer yangbiense

Class: Polyol metabolism. Proteins placed by automatic annotation (unreviewed entries).

Sub-pathway: sn-glycerol 3-phosphate from glycerol
Step 1 of 1: glycerol kinase (EC 2.7.1.30). Genes: EZV62_004343 (A0A5C7IJQ6)
  glycerol + ATP = sn-glycerol 3-phosphate + ADP + H(+) [RHEA:21644]
